Organism: Schrenkiella parvula
Source: MapMan bin assignment (PLAZA 5.0)

Genes assigned to this bin (1):
- Sp5g21570

MapMan bin: Protein biosynthesis > organelle machinery > translation initiation > methionyl-tRNA formyltransferase
Identifier: 17.7.3.1
Parent bin: Protein biosynthesis > organelle machinery > translation initiation
